One subsystem of Corynebacterium-Pseudopelargi (paromita98/RECONSTRUCTION-OF-GENOME-SCALE-METABOLIC-MODEL), a genome-scale metabolic model of Corynebacterium pseudopelargi: 19 reactions and 4 genes.

1. acetyl-CoA:phosphate acetyltransferase, EC 2.3.1.8
   Phosphate + Acetyl-CoA <-> CoA + Acetylphosphate  (cytosol)
   Genes: NZ_CP033898_1_289870_290853

2. ATP:acetate phosphotransferase, EC 2.7.2.1
   ATP + Acetate <-> ADP + Acetylphosphate  (cytosol)
   Genes: NZ_CP033898_1_290857_292050

3. Ethanol:NAD+ oxidoreductase, EC 1.1.1.1
   NAD + Ethanol <-> H+ + NADH + Acetaldehyde  (cytosol)

4. Glycerol:NAD+ oxidoreductase, EC 1.1.1.21, 1.1.1.139
   NAD + Glycerol <-> H+ + NADH + D-Glyceraldehyde  (cytosol)
   Genes: NZ_CP033898_1_1696358_1695549

5. Retinol:NAD+ oxidoreductase, EC 1.1.1.105
   NAD + Retinol <-> H+ + NADH + Retinal  (cytosol)
   Genes: NZ_CP033898_1_7970_8752

6. Propane-1,3-diol:NAD+ 1-oxidoreductase, EC 1.1.1.1
   H+ + NADH + Propanal <-> NAD + Optal  (cytosol)

7. Phenylethylalcohol:NAD+ oxidoreductase, EC 1.1.1.90
   NAD + 2-phenylethanol <-> H+ + NADH + alpha-Tolualdehyde  (cytosol)

8. 4-Hydroxyphenylethanol:NAD+ oxidoreductase, EC 1.1.1.90
   NAD + Tyrosol <-> H+ + NADH + 4-Hydroxyphenylacetaldehyde  (cytosol)

9. rxn03282, EC 1.1.1.1
   NAD + 5beta-Cholestane-3alpha,7alpha,26-triol <-> H+ + NADH + 3alpha,7alpha-Dihydroxy-5beta-cholestan-26-al  (cytosol)

10. 3,4-Dihydroxyphenylethyleneglycol:NAD+ oxidoreductase, EC 1.1.1.1
   NAD + 3,4-Dihydroxyphenylethyleneglycol <-> H+ + NADH + 3,4-Dihydroxymandelaldehyde  (cytosol)

11. 3-Methylbutanol:NAD(P) oxidoreductase, EC 1.1.1.1
   NAD + Isoamyl alcohol <-> H+ + NADH + 3-Methylbutanal  (cytosol)

12. 1-hydroxymethylnaphthalene:NAD+ oxidoreductase, EC 1.1.1.1
   NAD + 1-Naphthalenemethanol <-> H+ + NADH + 1-Naphthaldehyde  (cytosol)

13. (2-naphthyl)methanol:NAD+ oxidoreductase, EC 1.1.1.1
   NAD + (2-Naphthyl)methanol <-> H+ + NADH + 2-Naphthaldehyde  (cytosol)

14. Trichloroethanol:NAD+ oxidoreductase, EC 1.1.1.1
   H+ + NADH + Chloral hydrate -> H2O + NAD + Trichloroethanol  (cytosol)

15. alcophosphamide:NAD+ oxidoreductase, EC 1.1.1.1
   H+ + NADH + Aldophosphamide <-> NAD + Alcophosphamide  (cytosol)

16. 2-phenyl-1,3-propanediol monocarbamate:NAD+ oxidoreductase, EC 1.1.1.1
   NAD + 2-Phenyl-1,3-propanediol monocarbamate <-> H+ + NADH + 3-Carbamoyl-2-phenylpropionaldehyde  (cytosol)

17. 4-hydroxy-5-phenyltetrahydro-1,3-oxazin-2-one:NAD+ oxidoreductase, EC 1.1.1.1
   NAD + 4-Hydroxy-5-phenyltetrahydro-1,3-oxazin-2-one <-> H+ + NADH + 5-Phenyl-1,3-oxazinane-2,4-dione  (cytosol)

18. trans-3-Chloro-2-propene-1-ol:NAD+ oxidoreductase, EC 1.1.1.1
   NAD + trans-3-Chloro-2-propene-1-ol <-> H+ + NADH + 3-Chloroallyl aldehyde  (cytosol)

19. cis-3-Chloro-2-propene-1-ol:NAD+ oxidoreductase, EC 1.1.1.1
   NAD + cis-3-Chloro-2-propene-1-ol <-> H+ + NADH + cis-3-Chloroallyl aldehyde  (cytosol)

Subsystem: acetylene degradation